Ectoine biosynthesis in Arthrobacter rhombi

Class: Amine and polyamine biosynthesis. Proteins placed by automatic annotation (unreviewed entries).

Sub-pathway: L-ectoine from L-aspartate 4-semialdehyde
Step 1 of 3: diaminobutyrate--2-oxoglutarate transaminase (EC 2.6.1.76). Genes: FM101_05650 (A0A1R4FT95)
  L-2,4-diaminobutanoate + 2-oxoglutarate = L-aspartate 4-semialdehyde + L-glutamate [RHEA:11160]
Step 2 of 3: diaminobutyrate acetyltransferase (EC 2.3.1.178). Genes: ectA (FM101_05655, A0A1R4FT26)
  L-2,4-diaminobutanoate + acetyl-CoA = (2S)-4-acetamido-2-aminobutanoate + CoA + H(+) [RHEA:16901]
Step 3 of 3: ectoine synthase (EC 4.2.1.108). Genes: ectC (FM101_05645, A0A1R4FT84)
  (2S)-4-acetamido-2-aminobutanoate = L-ectoine + H2O [RHEA:17281]
